Clusters of the STRING functional association network
Organism: Dictyostelium discoideum
Each line gives the genes, then the name.

rab14, rab6, DDB0189731, rab24, rabJ -> Mixed, incl. GDP dissociation inhibitor, and Regulation of endosomal vesicle fusion
DDB0219647, rabP, DDB0188445, DDB0218662, DDB0206416, DDB0205871, DDB0216929 -> Domain present in VPS9, and Lipid droplet organization
exoc5, DDB_G0291396, rab11A, exoc6, exoc3, pter, DDB0184538, gnt2, DDB0188631, rab11B, DDB0187316, exoc1, exoc4, exoc2, exoc8, rab11C, exoc7, DDB0202870, nca2, DDB0167176 -> Exocyst, and NT-type C2 domain
exoc5, rab11A, exoc6, exoc3, DDB0188631, rab11B, DDB0187316, exoc1, exoc4, exoc2, exoc8, rab11C, exoc7, nca2 -> Exocyst, and GTPase activating protein binding
exoc5, exoc6, exoc3, exoc1, exoc4, exoc2, exoc8, exoc7 -> Exocyst
rab1A, rab1B, rabA, rabC, copb, empB, copZb, trappc2l, DDB0184521, rsmM, rabU, copZa, arrF, copG, arrH, DDB0187312, DDB0218856, rab1D, CtsZ, DDB0218424, trappc2, rabY, DDB0204612, DDB0205576, DDB0204152, trappc4, arrK, arrJ, arrE, copb2, trappc5, DDB0204358, scfd2, rab1E, DDB0202550, arrB, DDB0217483, trapcc10-1, trappc1-1, rabF1-1, DDB0190842, DDB0190759, DDB_G0269062, copd, copa, cope, empD, empC, empA, rabW, kdelr, trappc3, DDB0168584 -> COPI-dependent Golgi-to-ER retrograde traffic, and TRAPP complex
rab1A, rab1B, rabA, rabC, copb, empB, copZb, rsmM, rabU, copZa, arrF, copG, arrH, DDB0218856, DDB0218424, DDB0205576, arrK, arrJ, arrE, copb2, DDB0204358, scfd2, DDB0202550, arrB, rabF1-1, DDB0190842, DDB0190759, copd, copa, cope, empD, empC, empA, kdelr -> COPI-dependent Golgi-to-ER retrograde traffic
copb, empB, copZb, copZa, copG, DDB0218856, DDB0205576, copb2, DDB0204358, scfd2, DDB0190842, DDB0190759, copd, copa, cope, empD, empC, empA, kdelr -> COPI-dependent Golgi-to-ER retrograde traffic
copb, empB, copZb, copZa, copG, copb2, copd, copa, cope, empD, empC, empA, kdelr -> COPI vesicle coat, and GOLD domain
copb, copG, copb2, copd, copa, cope -> COPI vesicle coat
DDB0218856, DDB0205576, DDB0204358, DDB0190842, DDB0190759 -> Dsl1/NZR complex, and Endoplasmic reticulum tubular network
rab1A, rab1B, rabA, rabC, rsmM, rabU, arrF, arrH, arrK, arrJ, arrE, DDB0202550, arrB -> VxPx cargo-targeting to cilium, and Golgi Cisternae Pericentriolar Stack Reorganization
rabC, rsmM, rabU, arrF, arrE, DDB0202550, arrB -> VxPx cargo-targeting to cilium, and Golgi Cisternae Pericentriolar Stack Reorganization
trappc2l, DDB0184521, DDB0187312, rab1D, trappc2, rabY, DDB0204612, DDB0204152, trappc4, trappc5, rab1E, DDB0217483, trapcc10-1, trappc1-1, DDB_G0269062, rabW, trappc3 -> TRAPP complex, and Golgi Cisternae Pericentriolar Stack Reorganization
trappc2l, DDB0184521, DDB0187312, trappc2, DDB0204612, DDB0204152, trappc4, trappc5, DDB0217483, trapcc10-1, trappc1-1, trappc3 -> TRAPP complex
trappc2l, DDB0204612, trappc4, trappc5, trappc1-1, trappc3 -> TRAPP complex
DDB0184357, sec13, DDB0229348, sec23, sec24, sarB, sec24l, sarA, wimA, DDB0216749, sec31 -> COPII vesicle coat
sec13, sec23, sec24, sec24l, sec31 -> Sec23/Sec24 beta-sandwich, and Sec13/Seh1 family
DDB0219603, DDB0219551, arrD, secG, arrA, DDB0205671, DDB0205457, arrL, DDB0168059, DDB0168842 -> Sec7 domain, and ADP-ribosylation factor family
DDB0219603, DDB0219551, secG, arrL, DDB0168059 -> Sec7 domain
ap1s2, DDB_G0295849, clua, chcA, apm2, hipA, GxcKK, DDB0184385, epnA, arpin, DDB0219504, ap2s1, apm1, DDB0187425, eps15, dlpB, DDB0186347, DDB0186267, ap4s1, ap4b1, rabV, DDB0204229, DDB0204578, DDB0204153, DDB0204098, DDB0205235, ap4e1, DDB_0206311, ap3d1, ap1s1, ap1b1, ClmA, fszA, ap3s1, DDB_G0274695, ap3b-1, dlpC, DDB0191053, DDB0190902, DDB0190421, gxcB, dlpA, DDB_G0271676, DDB0167821, ap2a1-1, ap1g1, clc, dymA, apm4, apm3, fszB, dymB -> Mixed, incl. AP-type membrane coat adaptor complex, and Dynamin
ap1s2, chcA, apm2, hipA, GxcKK, epnA, arpin, DDB0219504, ap2s1, apm1, eps15, DDB0186347, ap4s1, ap4b1, rabV, DDB0204229, DDB0204153, DDB0204098, ap4e1, ap3d1, ap1s1, ap1b1, ClmA, ap3s1, DDB_G0274695, ap3b-1, DDB0191053, DDB0190902, DDB_G0271676, ap2a1-1, ap1g1, clc, apm4, apm3 -> AP-type membrane coat adaptor complex, and Clathrin coat assembly
ap1s2, chcA, apm2, hipA, GxcKK, epnA, arpin, ap2s1, apm1, eps15, DDB0186347, ap4s1, ap4b1, rabV, DDB0204098, ap4e1, ap3d1, ap1s1, ap1b1, ClmA, ap3s1, DDB_G0274695, ap3b-1, DDB0190902, ap2a1-1, ap1g1, clc, apm4, apm3 -> Clathrin coat, and AP-3 adaptor complex
ap1s2, chcA, apm2, hipA, GxcKK, epnA, ap2s1, apm1, eps15, DDB0186347, ap4s1, ap4b1, rabV, DDB0204098, ap4e1, ap1s1, ap1b1, ClmA, DDB_G0274695, DDB0190902, ap2a1-1, ap1g1, clc, apm4 -> Clathrin coat, and AP-4 adaptor complex
chcA, apm2, hipA, GxcKK, epnA, ap2s1, apm1, eps15, DDB0204098, ap1b1, ClmA, DDB_G0274695, DDB0190902, ap2a1-1, ap1g1, clc -> Clathrin coat
chcA, apm2, hipA, epnA, ap2s1, apm1, ap1b1, ClmA, ap2a1-1, ap1g1, clc -> Clathrin binding
apm2, ap2s1, apm1, ap1b1, ap2a1-1, ap1g1 -> Clathrin adaptor activity
DDB_G0295681, tupA, nfx1, flpA, DDB0186704, fkbp3, fkbp4, DDB0185700, cbpB, fkbp2, DDB_G0278469, fkbp6, fkbp1, DDB0168086, DDB_G0276809, cbpD2 -> Mixed, incl. FKBP-type peptidyl-prolyl cis-trans isomerase, and Bromodomain
ap1s2, DDB0186347, ap4s1, ap4b1, ap4e1, ap1s1, apm4 -> Lysosome Vesicle Biogenesis
DDB_G0295681, fkbp3, fkbp4, DDB0185700, cbpB, fkbp2, DDB_G0278469, fkbp6, fkbp1, DDB0168086, cbpD2 -> FKBP-type peptidyl-prolyl cis-trans isomerase, and Bromodomain
arpin, ap3d1, ap3s1, ap3b-1, apm3 -> AP-3 adaptor complex
DDB_G0295849, clua, DDB0184385, DDB0187425, dlpB, DDB0186267, DDB0204578, DDB0205235, DDB_0206311, fszA, dlpC, DDB0190421, gxcB, dlpA, DDB0167821, dymA, fszB, dymB -> Mixed, incl. Dynamin, and Rhomboid family
clua, DDB0187425, dlpB, DDB0204578, DDB_0206311, fszA, dlpC, DDB0190421, gxcB, dlpA, dymA, fszB, dymB -> Mixed, incl. Dynamin, and Cell division protein FtsZ
DDB0187425, DDB0204578, DDB_0206311, dlpC, dlpA -> GB1/RHD3-type guanine nucleotide-binding (G) domain, and Dynamin family
cbpB, fkbp2, DDB_G0278469, fkbp1, cbpD2 -> Mixed, incl. Bromodomain, and Ruffle assembly
DDB_G0295849, DDB0184385, DDB0186267, DDB0205235, DDB0167821 -> RWP-RK domain, and Rhomboid family
vacA, DDB_G0278881, vps35, DDB0219802, DDB_G0292878, api5, mroh1, DDB0189102, tom1, Sort1, DDB0188601, DDB0188159, vps29, washc5, DDB0187809, DDB_G0286065, DDB0186310, washc4, tbc1d5B, DDB0204023, tbc1d5A, washc2, DDB0167979, vps26, washc3, DDB0167099, Vps5 -> Mixed, incl. WASH complex, and Retromer complex
DDB_G0278881, vps35, DDB0189102, tom1, Sort1, DDB0188601, DDB0188159, vps29, DDB0187809, DDB_G0286065, DDB0186310, tbc1d5B, DDB0204023, tbc1d5A, vps26, DDB0167099, Vps5 -> Mixed, incl. Retromer complex, and Amphiphysin
vps35, Sort1, DDB0188159, vps29, DDB0187809, DDB0186310, tbc1d5A, vps26, DDB0167099, Vps5 -> Retromer complex, and Amphiphysin
vps35, Sort1, vps29, vps26, Vps5 -> Retromer complex
